Pathway: Cell cycle - Caulobacter - Ochrobactrum sp. MT180101
KEGG pathway ocr04112
Organism: Ochrobactrum sp. MT180101 (Prokaryotes > Bacteria > Alphaproteobacteria > Ochrobactrum)
Derived from the reference map by orthology, which does not show that the pathway is active here.
Class: Cellular Processes > Cell growth and death

Interactions and regulation (reference wiring, genes placed by orthology)
  HGK82_02785 [pleC] activates HGK82_20880 [pleD] by phosphorylation.
  HGK82_02785 [pleC] inhibits HGK82_20885 [divK] by dephosphorylation.
  HGK82_02785 [pleC] binds HGK82_02685 [divJ].
  HGK82_20885 [divK] inhibits HGK82_05295 [cckA].
  HGK82_05295 [cckA] activates HGK82_08590 [chpT] by phosphorylation.
  HGK82_08590 [chpT] activates HGK82_08600 [ctrA] by phosphorylation.
  HGK82_08590 [chpT] inhibits HGK82_14600 [cpdR] by phosphorylation.
  HGK82_08600 [ctrA] induces expression of HGK82_20885 [divK], HGK82_07570 [ftsQ], ftsZ, ftsA, ftsW, murG, HGK82_02295 [ccrM], HGK82_03755 [flp] and HGK82_20880 [pleD].
  HGK82_02685 [divJ] activates HGK82_20885 [divK] and HGK82_20880 [pleD] by phosphorylation.
  dnaA induces expression of HGK82_02095 [dnaB].
  lon/brxL inhibits HGK82_02295 [ccrM].
  The complex of clpP/HGK82_01685 [clpP] + clpX inhibits HGK82_08600 [ctrA].
  The complex of clpP/HGK82_01685 [clpP] + clpX inhibits HGK82_14600 [cpdR].

Genes
  lon (HGK82_04910): endopeptidase La [K01338; EC 3.4.21.53]
  brxL (HGK82_24055): BREX system Lon protease-like protein BrxL [K01338; EC 3.4.21.53]
  HGK82_01685: ATP-dependent Clp protease proteolytic subunit [K01358; EC 3.4.21.92]
  clpP (HGK82_04900): ATP-dependent Clp endopeptidase proteolytic subunit ClpP [K01358; EC 3.4.21.92]
  dnaA (HGK82_12415): chromosomal replication initiator protein DnaA [K02313]
  HGK82_02095: replicative DNA helicase [K02314; EC 5.6.2.3]
  HGK82_20880: PleD family two-component system response regulator [K02488; EC 2.7.7.65]
  murG (HGK82_07590): undecaprenyldiphospho-muramoylpentapeptide beta-N-acetylglucosaminyltransferase [K02563; EC 2.4.1.227]
  HGK82_03755: Flp family type IVb pilin [K02651]
  ftsZ (HGK82_07560): cell division protein FtsZ [K03531]
  clpX (HGK82_04905): ATP-dependent Clp protease ATP-binding subunit ClpX [K03544]
  ftsW (HGK82_07595): putative lipid II flippase FtsW [K03588; EC 2.4.99.28]
  HGK82_07570: cell division protein FtsQ/DivIB [K03589]
  ftsA (HGK82_07565): cell division protein FtsA [K03590]
  HGK82_02785: PAS-domain containing protein [K07716; EC 2.7.13.3]
  HGK82_02685: HAMP domain-containing histidine kinase [K11357; EC 2.7.13.3]
  HGK82_20885: response regulator [K11443]
  rseP (HGK82_05735): RIP metalloprotease RseP [K11749; EC 3.4.24.-]
  HGK82_02295: site-specific DNA-methyltransferase [K13581; EC 2.1.1.72]
  HGK82_08600: response regulator transcription factor [K13584]
  HGK82_05295: response regulator [K13587; EC 2.7.13.3]
  HGK82_08590: histidine phosphotransferase [K13588]
  HGK82_14600: response regulator [K13589]
